# Protein biosynthesis > translation elongation > eEF2 mRNA-translocation factor activity > regulatory eEF2 diphthamide-modification > diphthamide synthetase (DPH6)

Organism: Physcomitrium patens
Source: MapMan bin assignment (MapMan store resource 542)

Genes assigned to this bin (1):
- pp3c11_830v3.1

Identifier: 17.4.2.2.6
Parent bin: Protein biosynthesis > translation elongation > eEF2 mRNA-translocation factor activity > regulatory eEF2 diphthamide-modification
